EMBL GEMs Geosporobacter ferrireducens IRF9, a genome-scale metabolic model of Geosporobacter ferrireducens IRF9: subsystems with one or two reactions
The model file names no subsystems; reactions are grouped by the subsystem or pathway that their identifiers have in BiGG, VMH, KEGG or MetaCyc, so a group may be only a fragment of its pathway.

1. 3-oxoadipate CoA-transferase, EC 2.8.3.6
   Succinyl-CoA + 3-Oxoadipate → 3-Oxoadipyl-CoA + Succinate  (cytosol)
Subsystem: Aromatic Compounds Degradation, B Ketoadipate pathway

1. 3-oxoadipyl-CoA thiolase, EC 2.3.1.174
   CoA + 3-Oxoadipyl-CoA → Acetyl-CoA + Succinyl-CoA  (cytosol)
   Genes: WP_069976446.1 or WP_069976696.1
Subsystem: Benzoate degradation

1. Acyl-CoA dehydrogenase (butanoyl-CoA), EC 1.3.99.2
   Crotonoyl-CoA + H+ + NADH → Butanoyl-CoA + NAD+  (cytosol)
   Genes: WP_069975908.1 or WP_069981381.1
2. Acyl-CoA dehydrogenase (hexanoyl-CoA), EC 1.3.1.44
   H+ + Trans-Hex-2-enoyl-CoA + NADH → Hexanoyl-CoA (n-C6:0CoA) + NAD+  (cytosol)
   Genes: WP_069981381.1
Subsystem: Fatty Acid Degradation

1. Acetoin dehydrogenase
   CoA + NAD+ + R Acetoin → Acetaldehyde + Acetyl-CoA + H+ + NADH  (cytosol)
   Genes: WP_069978648.1 and WP_069980811.1 and WP_069980814.1 and WP_069981600.1
Subsystem: Alternate Carbon, Butanediol Metabolism

1. Adenylate kinase (d form)
   DAMP + DATP ⇌ 2 DADP  (cytosol)
   Genes: WP_069978756.1
Subsystem: Nucleotides

1. 4 amino 5 hydroxymethyl 2 methylpyrimidine synthetase
   5-amino-1-(5-phospho-D-ribosyl)imidazole + H2O → 4-Amino-5-hydroxymethyl-2-methylpyrimidine + Glycolaldehyde + 0.5 O2 + Phosphate  (cytosol)
Subsystem: Coenzymes and prosthetic groups

1. Phosphoribosylaminoimidazole carboxylase, EC 4.1.1.21
   5-amino-1-(5-phospho-D-ribosyl)imidazole + CO2 ⇌ 5-amino-1-(5-phospho-D-ribosyl)imidazole-4-carboxylate + H+  (cytosol)
   Genes: WP_069976048.1 or (WP_069976048.1 and WP_069976050.1)
Subsystem: IMP Biosynthesis

1. Aldehyde dehydrogenase (indole-3-acetaldehyde, NAD), EC 1.2.1.3
   H2O + NAD+ + Indole 3 acetaldehyde → 2 H+ + NADH + Indole 3 acetate  (cytosol)
   Genes: WP_069981554.1
2. Tryptophan transaminase, EC 2.6.1.27
   2-Oxoglutarate + L-Tryptophan ⇌ L-Glutamate + Indolepyruvate  (cytosol)
   Genes: WP_069977351.1 or WP_069977562.1 or WP_069980868.1
Subsystem: Tryptophan metabolism

1. Anthranilate synthase 2, EC 4.1.3.27
   Chorismate + Ammonium → Anthranilate + H+ + H2O + Pyruvate  (cytosol)
   Genes: WP_069974827.1 and WP_069974828.1
Subsystem: Phenylalanine, tyrosine and tryptophan biosynthesis

1. Arginase, EC 3.5.3.1
   L-Arginine + H2O → Ornithine + Urea  (cytosol)
   Genes: WP_069976983.1
Subsystem: Urea cycle/amino group metabolism

1. Betaine-aldehyde dehydrogenase, EC 1.2.1.8
   Betaine aldehyde + H2O + NAD+ → Glycine betaine + 2 H+ + NADH  (cytosol)
2. 2-Oxobutanoate dehydrogenase, cytosolic
   2-Oxobutanoate + CoA + NAD+ → CO2 + NADH + Propanoyl-CoA  (cytosol)
   Genes: WP_069978452.1 and WP_069978453.1 and WP_069978456.1 and WP_069980814.1
Subsystem: Glycine, serine and threonine metabolism

1. Cellobiose phosphorylase, EC 2.4.1.20
   Phosphate + Cellobiose ⇌ D-Glucose 1-phosphate + D-Glucose  (cytosol)
   Genes: WP_069974876.1
Subsystem: Cellulose Metabolism

1. Choline dehydrogenase, EC 1.1.1.1
   Choline + NAD+ → Betaine aldehyde + H+ + NADH  (cytosol)
   Genes: WP_069977309.1 or WP_069977831.1
2. D amino acid oxidase, EC 1.4.3.3
   D-Alanine + H2O + O2 → Hydrogen peroxide + Ammonium + Pyruvate  (cytosol)
   Genes: WP_083273664.1
Subsystem: Other Amino Acid Metabolism

1. Choline dehydrogenase  FAD dependent, EC 1.1.99.1
   Choline + FAD → Betaine aldehyde + FADH2  (cytosol)
   Genes: WP_069974545.1
Subsystem: Other function

1. Cyanophycinase
   2 H2O + Cyanophycin (multi-Larginyl-poli [L--aspartic acid]) polimer (n+2) → L-Arginine + L-Aspartate + Cyanophycin (multi-Larginyl-poli [L--aspartic acid]) polimer (n)  (cytosol)
   Genes: WP_069974687.1
2. Cyanophycin sinthetase
   L-Arginine + L-Aspartate + 2 ATP + Cyanophycin (multi-Larginyl-poli [L--aspartic acid]) polimer (n) → 2 ADP + 2 H+ + 2 Phosphate + Cyanophycin (multi-Larginyl-poli [L--aspartic acid]) polimer (n+2)  (cytosol)
   Genes: WP_069974686.1
Subsystem: cyanophycin metabolism

1. Deoxyadenosine kinase, EC 2.7.1.76
   ATP + Deoxyadenosine → ADP + DAMP + H+  (cytosol)
   Genes: WP_069975667.1
2. Nucleoside diphosphate kinase  ATPIDP, EC 2.7.4.6
   ATP + IDP → ADP + ITP  (cytosol)
   Genes: WP_069979123.1
Subsystem: Purine metabolism

1. 2-dehydro-3-deoxy-D-gluconate transport via proton symport, reversible
   2-Dehydro-3-deoxy-D-gluconate [extracellular space] + H+ [extracellular space] ⇌ 2-Dehydro-3-deoxy-D-gluconate [cytosol] + H+ [cytosol]
   Genes: WP_069974848.1
2. D sorbitol transport in via proton symport
   H+ [extracellular space] + D-Sorbitol [extracellular space] → H+ [cytosol] + D-Sorbitol [cytosol]
   Genes: WP_069974262.1
Subsystem: Secondary transporters

1. Dihydroneopterin aldolase
   Dihydroneopterin → Glycolaldehyde + 2 Amino 4 hydroxy 6 hydroxymethyl 7 8 dihydropteridine  (cytosol)
   Genes: WP_069980908.1 or WP_069980909.1
2. Dihydropteroate synthase
   4-Aminobenzoate + 2 Amino 4 hydroxy 6 hydroxymethyl 7 8 dihydropteridine → Dihydropteroate + H2O  (cytosol)
   Genes: WP_069980907.1
Subsystem: Folate biosynthesis

1. Dihydropyrimidinase (5,6-dihydrouracil), EC 3.5.2.2
   5,6-dihydrouracil + H2O → H+ + N-Carbamoyl-beta-alanine  (cytosol)
   Genes: WP_069974853.1
2. B-ureidopropionase, EC 3.5.1.6
   2 H+ + H2O + N-Carbamoyl-beta-alanine → Beta-Alanine + CO2 + Ammonium  (cytosol)
   Genes: WP_069975980.1
Subsystem: Pyrimidine catabolism

1. Formate dehydrogenase, EC 1.2.1.2
   Formate + NAD+ → CO2 + NADH  (cytosol)
   Genes: WP_069974479.1 and WP_069979912.1
Subsystem: Methane metabolism

1. FMN dependent monooxygenase  taurine
   O2 + Taurine + Flavin mononucleotide reduced → FMN + H+ + H2O + Sulfite + Aminoacetaldehyde  (cytosol)
Subsystem: Phosphate and sulfur

1. FRDO, EC 1.18.1.2
   NADP+ + Reduced ferredoxin ⇌ H+ + NADPH + Oxidized ferredoxin  (cytosol)
Subsystem: Respiratory chain

1. Glucan hydrolysis by beta-1,4- and beta-1,3 glucosidase
   3 H2O + Beta-1,3/1,4-glucan (Barley, n=4, Glc beta1->3,4 Glc) → 4 D-Glucose  (cytosol)
   Genes: WP_069977896.1
2. Glucan hydrolysis by beta-1,4- and beta-1,3 glucosidase
   5 H2O + Beta-1,3/1,4-glucan (Barley, n=6, Glc beta1->3,4 Glc) → 6 D-Glucose  (cytosol)
   Genes: WP_069977896.1
Subsystem: Glucan Metabolism

1. 4-aminobutyrate/glutamate antiport
   4-Aminobutanoate [cytosol] + L-Glutamate [extracellular space] ⇌ L-Glutamate [cytosol] + 4-Aminobutanoate [extracellular space]
Subsystem: Putative Transporters

1. Glycerate kinase, EC 2.7.1.31
   ATP + (R)-Glycerate → 3-Phospho-D-glycerate + ADP + H+  (cytosol)
   Genes: WP_083273631.1
Subsystem: Glyoxylate Metabolism

1. Glyoxalase I; Ni-dependent, EC 4.4.1.5
   (R)-S-Lactoylglutathione ⇌ Reduced glutathione + Methylglyoxal  (cytosol)
   Genes: WP_069974932.1
Subsystem: Calvin cycle/Pentose phosphate pathway

1. Hydroxylamine reductase, EC 1.7.99.1
   2 H+ + NADH + Hydroxylamine → H2O + NAD+ + Ammonium  (cytosol)
   Genes: WP_069974582.1
2. NTRARz
   Nitrate + Reduced thioredoxin → H2O + Nitrite + Oxidized thioredoxin  (cytosol)
   Genes: WP_083273605.1
Subsystem: Nitrite metabolism

1. Hydroxymethylglutaryl-CoA lyase, EC 4.1.3.4
   Hydroxymethylglutaryl CoA → Acetoacetate + Acetyl-CoA  (cytosol)
   Genes: WP_069981424.1
Subsystem: Terpenoid backbone biosynthesis

1. Isocitrate dehydrogenase (NAD), EC 1.1.1.41
   Isocitrate + NAD+ ⇌ 2-Oxoglutarate + CO2 + NADH  (cytosol)
   Genes: WP_069980889.1
Subsystem: Citrate cycle (TCA cycle)

1. Isocitrate transport inout via proton symport
   H+ [extracellular space] + Isocitrate [extracellular space] ⇌ H+ [cytosol] + Isocitrate [cytosol]
   Genes: WP_069979016.1
Subsystem: ICIT transport

1. Laminaribiase
   H2O + Laminaribiose → 2 D-Glucose  (cytosol)
   Genes: WP_069977896.1
Subsystem: Laminarine Metabolism

1. Methylmalonate-semialdehyde dehydrogenase (propanol), EC 1.2.1.87
   CoA + NAD+ + Propanal ⇌ H+ + NADH + Propanoyl-CoA  (cytosol)
   Genes: WP_083273866.1
Subsystem: 1 2 Propanediol Catabolism

1. NAPRTase, EC 2.4.2.11
   H+ + Nicotinate + 5-Phospho-alpha-D-ribose 1-diphosphate → Nicotinate D-ribonucleotide + Diphosphate  (cytosol)
   Genes: WP_069981038.1
Subsystem: Nicotinate and nicotinamide metabolism

1. Nucleoside-triphosphatase (ATP), EC 3.6.4.9
   ATP + H2O → ADP + H+ + Phosphate  (cytosol)
   Genes: WP_069973965.1 or WP_069974109.1 or WP_069974383.1
2. ATP maintenance requirement, EC 3.6.1.15, 3.6.1.3, 3.6.1.5
   ATP + H2O → ADP + H+ + Phosphate  (cytosol)
   Genes: none (spontaneous)
Subsystem: Biomass and maintenance functions

1. Nitrite Reductase (hydroxylamine forming)
   5 H+ + Nitrite + 2 Ferredoxin (reduced form 4:2) → H2O + 2 Ferredoxin (oxidized form 4:2) + Hydroxylamine  (cytosol)
   Genes: WP_069976755.1 and WP_069976757.1 and WP_069976759.1
Subsystem: Nitrate Reduction Pathway

1. Propionyl-CoA carboxylase, EC 6.4.1.3
   ATP + Bicarbonate + Propanoyl-CoA → ADP + H+ + (S)-Methylmalonyl-CoA + Phosphate  (cytosol)
   Genes: WP_069975307.1 and WP_069975309.1
Subsystem: Propanoate metabolism

1. Polyphosphate kinase
   ATP + Diphosphate → ADP + Inorganic triphosphate  (cytosol)
   Genes: WP_069978446.1
Subsystem: Respiration

1. Pyridoxine oxidase, EC 1.4.3.5
   O2 + Pyridoxine → Hydrogen peroxide + Pyridoxal  (cytosol)
   Genes: WP_069979806.1
Subsystem: Vitamin B6 metabolism

1. Raffinose hydrolyzing enzyme, EC 3.2.1.26
   H2O + Raffinose → D-Fructose + Melibiose  (cytosol)
   Genes: WP_083273746.1
Subsystem: Raffinose Metabolism

1. Raffinose hydrolase, EC 3.2.1.26
   H2O + Raffinose → D-Fructose + Melibiose  (periplasm)
   Genes: WP_083273746.1
Subsystem: Alternate Carbon source

1. SHCHCS
   Isochorismate + Succinic semialdehyde → 2-Succinyl-6-hydroxy-2,4-cyclohexadiene-1-carboxylate + Pyruvate  (cytosol)
Subsystem: Cofactor Metabolism

1. Sucrose phosphate synthase, EC 2.4.1.14
   D-Fructose 6-phosphate + UDPglucose → H+ + Sucrose 6-phosphate + UDP  (cytosol)
   Genes: WP_083273329.1
2. Sucrose-phosphate phosphatase, EC 3.1.3.24
   H2O + Sucrose 6-phosphate → Phosphate + Sucrose  (cytosol)
Subsystem: Glycogen and sucrose metabolism

1. Serine-pyruvate aminotransferase, EC 2.6.1.51
   Pyruvate + L-Serine ⇌ L-Alanine + Hydroxypyruvate  (cytosol)
   Genes: WP_069979205.1
Subsystem: Alanine, aspartate and glutamate metabolism

1. Succinyl-coA reductase (NADPH), EC 1.2.1.76
   H+ + NADPH + Succinyl-CoA ⇌ CoA + NADP+ + Succinic semialdehyde  (cytosol)
   Genes: WP_069981467.1
Subsystem: Oxidoreduction of electron transfer metabolites

1. Succinate transport via ABC system
   ATP [cytosol] + H2O [cytosol] + Succinate [extracellular space] → ADP [cytosol] + H+ [cytosol] + Phosphate [cytosol] + Succinate [cytosol]
   Genes: WP_069980189.1
Subsystem: SUCC transport

1. Hydrogen peroxide reductase (thioredoxin), EC 1.11.1.16
   Hydrogen peroxide + Reduced thioredoxin → 2 H2O + Oxidized thioredoxin  (cytosol)
   Genes: (WP_069977816.1 and WP_069980721.1) or (WP_069977816.1 and WP_083273526.1) or (WP_069979505.1 and WP_083273526.1)
Subsystem: Cofactor and Prosthetic Group Metabolism

1. L-allo-Threonine Aldolase, EC 4.1.2.5
   L-Allo-threonine → Acetaldehyde + Glycine  (cytosol)
   Genes: WP_069974821.1 or WP_069976015.1
2. Threonine aldolase, EC 4.1.2.5
   L-Threonine → Acetaldehyde + Glycine  (cytosol)
   Genes: WP_069974821.1 or WP_069976015.1
Subsystem: Glycine, serine, alanine, and threonine metabolism

1. L-threonine transport via ABC system
   ATP [cytosol] + H2O [cytosol] + L-Threonine [extracellular space] → ADP [cytosol] + H+ [cytosol] + Phosphate [cytosol] + L-Threonine [cytosol]
   Genes: WP_069977184.1 and WP_069977186.1 and WP_069977189.1 and WP_069981321.1 and WP_069981414.1
Subsystem: ATP-driven transport

1. Thiosulfate Reductase, EC 2.8.1.3
   2 Reduced glutathione + Thiosulfate ⇌ Oxidized glutathione + Hydrogen sulfide + Sulfite  (cytosol)
Subsystem: Sulfur metabolism

1. UDP-N-acetyl-D-glucosamine 2-epimerase (Hydrolysis), EC 5.1.3.7
   H2O + UDP-N-acetyl-D-glucosamine → N-Acetyl-D-mannosamine + H+ + UDP  (cytosol)
   Genes: WP_069976425.1 or WP_069976532.1
Subsystem: Aminosugar metabolism

1. Urease, EC 3.5.1.5
   2 H+ + H2O + Urea → CO2 + 2 Ammonium  (cytosol)
Subsystem: UREA CYCLE